Organism: Micromonas pusilla CCMP1545
Source: MpusillaCyc enzyme list, placed on PMN pathways by enzyme name (computationally predicted pathway/genome database)

Reaction steps:
1. UDP-α-D-glucose + D-glucopyranose 6-phosphate => α,α-trehalose 6-phosphate + UDP + H+ (EC 2.4.1.15)
   enzyme: trehalose-6-phosphate synthase, encoded by MICPUC2._PIERREANNOT2.00105, MICPUC2.E_GW1.1.1147.1
2. α,α-trehalose 6-phosphate + H2O => α,α-trehalose + phosphate (EC 3.1.3.12)
   enzyme: trehalose-6-phosphate phosphatase, encoded by MICPUC2.EUGENE.0000150164

Genes (3): MICPUC2._PIERREANNOT2.00105, MICPUC2.E_GW1.1.1147.1, MICPUC2.EUGENE.0000150164

This is the pathway trehalose biosynthesis I

Identifier: TRESYN-PWY
Synonyms: trehalose biosynthesis
Pathway class: Trehalose Biosynthesis
Linked pathways: α,α-trehalose -> trehalose degradation II (cytosolic)
Evidence in the reference record: experimental

Summary (from the reference record of this pathway):
General Information: α,α-trehalose is a disaccharide widespread among microorganisms and invertebrates [PMID 4377836], where it plays a role in stress protection, particularly with regard to desiccation, freezing, and heat stress [PMID 2256682, 9302019]. Until recently, it was thought that plants did not produce trehalose. However, using GC-MS and NMR analysis, trehalose was shown to be produced in Arabidopsis [PMID 11520870]. In fact, an Arabidopsis mutant with a T-DNA insertion disrupting AtTPS1 is embryo lethal, indicating that trehalose synthesis plays an essential role in plants [PMID 11851922]. The biosynthesis pathway is the same for all species and comprises two steps: the formation of α,α-trehalose 6-phosphate from glucose and glucose 6-phosphate by a trehalose-6-phosphate synthase (TPS) and the conversion of this compound into trehalose by a trehalose-phosphatase (TPP). In Arabidopsis, a large number of genes were shown to be structurally related to both TPSs and TPPs [PMID 11701378], however, only a handful have been shown so far to possess those activities [PMID 11520870].
